Pathway: Protein export - Streptomyces globosus
KEGG pathway sgz03060
Organism: Streptomyces globosus (Prokaryotes > Bacteria > Actinomycetota > Streptomyces)
Genes are placed on KEGG's reference pathway by orthology. The organism may not use every step.
Class: Genetic Information Processing > Folding, sorting and degradation

The protein export is the active transport of proteins from the cytoplasm to the exterior of the cell, or to the periplasmic compartment in Gram-negative bacteria. The sec dependent pathway is the general protein export system that transports newly synthesized proteins into or across the cell membrane. The translocation channel is formed from a conserved trimeric membrane protein complex, called the Sec61/SecY complex. The twin-arginine translocation (Tat) pathway is another protein transport system that transports folded proteins in bacteria, archaea, and chloroplasts. Many Tat systems comprise three functionally different membrane proteins, TatA, TatB, and TatC, but TatA and TatE seem to have overlapping functions, with TatA having by far the more important role.

Genes
  C0216_03020: preprotein translocase subunit SecY [K03076]
  C0216_02785: preprotein translocase subunit SecE [K03073]
  C0216_22765: preprotein translocase subunit SecG [K03075]
  secD (C0216_20970): protein translocase subunit SecD [K03072]
  C0216_20965: protein translocase subunit SecF [K03074]
  yajC (C0216_20975): preprotein translocase subunit YajC [K03210]
  C0216_26440: hypothetical protein [K03217]
  C0216_30540: membrane protein insertase YidC [K03217]
  C0216_26925: preprotein translocase subunit SecA [K03070; EC 7.4.2.8]
  C0216_06725: signal recognition particle protein [K03106; EC 3.6.5.4]
  ffs (C0216_29750): signal recognition particle sRNA small type [K01983]
  C0216_06695: signal recognition particle-docking protein FtsY [K03110]
  C0216_23680: ArsA family ATPase [K01551; EC 7.3.2.7, 7.3.-.-]
  C0216_20045: twin-arginine translocase TatA/TatE family subunit [K03116]
  C0216_21560: twin-arginine translocase TatA/TatE family subunit [K03116]
  C0216_04665: Sec-independent protein translocase TatB [K03117]
  tatC (C0216_21555): twin-arginine translocase subunit TatC [K03118]
  lepB (C0216_06775): signal peptidase I [K03100; EC 3.4.21.89]
  lepB (C0216_06780): signal peptidase I [K03100; EC 3.4.21.89]
  lepB (C0216_06785): signal peptidase I [K03100; EC 3.4.21.89]
  lepB (C0216_06790): signal peptidase I [K03100; EC 3.4.21.89]
  C0216_23400: signal peptidase II [K03101; EC 3.4.23.36]
